[NiFe] hydrogenase maturation in Plesiocystis pacifica SIR-1

Class: Protein modification. Proteins placed by automatic annotation (unreviewed entries).

Member. Genes: PPSIR1_39895 (A6FYA9)
  C-terminal L-cysteinyl-[HypE protein] + carbamoyl phosphate + ATP + H2O = C-terminal S-carboxamide-L-cysteinyl-[HypE protein] + AMP + phosphate + diphosphate + H(+) [RHEA:55636]
